# amino acid metabolism > synthesis > aspartate family > misc > homoserine

Organism: Chlamydomonas reinhardtii
Source: MapMan bin assignment (MapMan 3, JGI v5.5)

amino acid metabolism > synthesis > aspartate family > misc > homoserine > aspartate semialdehyde dehydrogenase (1):
CHLRE_09g389689v5

amino acid metabolism > synthesis > aspartate family > misc > homoserine > aspartate kinase (2):
CHLRE_10g458500v5, CHLRE_18g749397v5

amino acid metabolism > synthesis > aspartate family > misc > homoserine > bifunctional aspartate kinase/homoserine dehydrogenase;amino acid metabolism (2):
CHLRE_02g109550v5 CHLRE_18g749447v5

amino acid metabolism > synthesis > aspartate family > misc > homoserine > homoserine kinase (2):
- CHLRE_02g082200v5 (uncharacterized protein)
- CHLRE_02g082250v5 (uncharacterized protein)

Identifier: 13.1.3.6.1
Parent bin: amino acid metabolism > synthesis > aspartate family > misc
Child terms with annotated genes: amino acid metabolism > synthesis > aspartate family > misc > homoserine > aspartate semialdehyde dehydrogenase (1); amino acid metabolism > synthesis > aspartate family > misc > homoserine > aspartate kinase (2); amino acid metabolism > synthesis > aspartate family > misc > homoserine > bifunctional aspartate kinase/homoserine dehydrogenase;amino acid metabolism (2); amino acid metabolism > synthesis > aspartate family > misc > homoserine > homoserine kinase (2)
